Polypeptide chain elongation in Mycobacterium ostraviense

Class: Protein biosynthesis. Proteins placed by automatic annotation (unreviewed entries).

Other members. Genes: efp (A4G28_24215, A0A163UJW0)
